Organism: Pseudomonas knackmussii B13. Proteins placed by automatic annotation (unreviewed entries).

Sub-pathway: phosphatidylethanolamine from CDP-diacylglycerol
Step 2 of 2: phosphatidylserine decarboxylase (EC 4.1.1.65). Genes: psd (PKB_5269, A0A024HP18)
  a 1,2-diacyl-sn-glycero-3-phospho-L-serine + H(+) = a 1,2-diacyl-sn-glycero-3-phosphoethanolamine + CO2 [RHEA:20828]

Pathway: phosphatidylethanolamine biosynthesis (phospholipid metabolism) in Pseudomonas knackmussii B13.
